D-glucarate degradation in Allosediminivita pacifica

Class: Carbohydrate acid metabolism. Proteins placed by automatic annotation (unreviewed entries).

Sub-pathway: 2,5-dioxopentanoate from D-glucarate
Step 2 of 2: 5-dehydro-4-deoxyglucarate dehydratase (EC 4.2.1.41). Genes: C8N44_12350 (A0A2T6AJG8)
  5-dehydro-4-deoxy-D-glucarate + H(+) = 2,5-dioxopentanoate + CO2 + H2O [RHEA:24608]
